Organism: Solanum lycopersicum
Source: MapMan bin assignment (MapMan store resource 539)

Genes assigned to this bin (2):
- Solyc09g031680
- UCP (putative uncoupling protein)

MapMan bin: Cellular respiration > oxidative phosphorylation > alternative NAD(P)H dehydrogenase activities > mitochondrial uncoupling protein (PUMP)
Identifier: 2.4.2.3
Parent bin: Cellular respiration > oxidative phosphorylation > alternative NAD(P)H dehydrogenase activities
